Ectoine biosynthesis in Paracoccus laeviglucosivorans

Class: Amine and polyamine biosynthesis. Proteins placed by automatic annotation (unreviewed entries).

Sub-pathway: L-ectoine from L-aspartate 4-semialdehyde
Step 1 of 3: diaminobutyrate--2-oxoglutarate transaminase (EC 2.6.1.76). Genes: SAMN06265221_1493 (A0A521FUB0)
  L-2,4-diaminobutanoate + 2-oxoglutarate = L-aspartate 4-semialdehyde + L-glutamate [RHEA:11160]
Step 2 of 3: diaminobutyrate acetyltransferase (EC 2.3.1.178). Genes: ectA (SAMN06265221_1494, A0A521FU84)
  L-2,4-diaminobutanoate + acetyl-CoA = (2S)-4-acetamido-2-aminobutanoate + CoA + H(+) [RHEA:16901]
Step 3 of 3: ectoine synthase (EC 4.2.1.108). Genes: ectC (SAMN06265221_1492, A0A521FUA7)
  (2S)-4-acetamido-2-aminobutanoate = L-ectoine + H2O [RHEA:17281]
